Pathway: Exopolysaccharide biosynthesis - Moraxella catarrhalis 25239
KEGG pathway mcat00543
Organism: Moraxella catarrhalis 25239 (Prokaryotes > Bacteria > other Gammaproteobacteria > Moraxella)
Derived from the reference map by orthology, which does not show that the pathway is active here.
Class: Metabolism > Glycan biosynthesis and metabolism

[Genes]
* cysE (MC25239_01152): Serine acetyltransferase [K00640; EC 2.3.1.30]
